Organism: Pelagerythrobacter marensis. Proteins placed by automatic annotation (unreviewed entries).

Sub-pathway: S-adenosyl-L-methionine from L-methionine
Step 1 of 1: methionine adenosyltransferase (EC 2.5.1.6). Genes: metK (AM2010_2003, A0A0G3X967)
  L-methionine + ATP + H2O = S-adenosyl-L-methionine + phosphate + diphosphate [RHEA:21080]

Pathway: S-adenosyl-L-methionine biosynthesis (amino-acid biosynthesis) in Pelagerythrobacter marensis.
